Tyrosine, Tryptophan, and Phenylalanine Metabolism in Porphyromonas crevioricanis ATCC 55563
Subsystem of EMBL GEMs Porphyromonas crevioricanis ATCC 55563, a genome-scale metabolic model of Porphyromonas crevioricanis ATCC 55563. It holds 15 reactions and 14 genes.
The model file names no subsystems; reactions are grouped by the subsystem or pathway that their identifiers have in BiGG, VMH, KEGG or MetaCyc, so a group may be only a fragment of its pathway.

- D-Erythrose 4-phosphate + H2O + Phosphoenolpyruvate => 2-Dehydro-3-deoxy-D-arabino-heptonate 7-phosphate + Phosphate in the cytosol. 3-deoxy-D-arabino-heptulosonate 7-phosphate synthetase (EC 2.5.1.54), encoded by WP_023938767.1.
- 2-Dehydro-3-deoxy-D-arabino-heptonate 7-phosphate => 3-Dehydroquinate + Phosphate in the cytosol. 3-dehydroquinate synthase (EC 4.2.3.4), encoded by WP_023936561.1.
- 3-Dehydroquinate => 3-Dehydroshikimate + H2O in the cytosol. 3-dehydroquinate dehydratase, irreversible (EC 4.2.1.10), encoded by WP_023937775.1.
- 3-Dehydroshikimate + H+ + NADPH <=> NADP+ + Shikimate in the cytosol. Shikimate dehydrogenase (EC 1.1.1.282), encoded by WP_023937634.1.
- ATP + Shikimate => ADP + H+ + Shikimate 5-phosphate in the cytosol. Shikimate kinase (EC 2.7.1.71), encoded by WP_042120627.1.
- Phosphoenolpyruvate + Shikimate 5-phosphate <=> 5-O-(1-Carboxyvinyl)-3-phosphoshikimate + Phosphate in the cytosol. 3-phosphoshikimate 1-carboxyvinyltransferase (EC 2.5.1.19), encoded by WP_036887986.1.
- 5-O-(1-Carboxyvinyl)-3-phosphoshikimate => Chorismate + Phosphate in the cytosol. Chorismate synthase (EC 4.2.3.5), encoded by WP_023938702.1.
- Chorismate + L-Glutamine => Anthranilate + L-Glutamate + H+ + Pyruvate in the cytosol. Anthranilate synthase (EC 4.1.3.27), encoded by WP_023937920.1 or WP_078801652.1 or (WP_023937920.1 and WP_078801652.1).
- Anthranilate + 5-Phospho-alpha-D-ribose 1-diphosphate => Diphosphate + N-(5-Phospho-D-ribosyl)anthranilate in the cytosol. Anthranilate phosphoribosyltransferase (EC 2.4.2.18), encoded by WP_023937920.1 or WP_078801652.1.
- N-(5-Phospho-D-ribosyl)anthranilate => 1-(2-Carboxyphenylamino)-1-deoxy-D-ribulose 5-phosphate in the cytosol. Phosphoribosylanthranilate isomerase (irreversible) (EC 5.3.1.24), no gene assigned.
- 1-(2-Carboxyphenylamino)-1-deoxy-D-ribulose 5-phosphate + H+ => C'-(3-Indolyl)-glycerol 3-phosphate + CO2 + H2O in the cytosol. Indole-3-glycerol-phosphate synthase (EC 4.1.1.48), no gene assigned.
- C'-(3-Indolyl)-glycerol 3-phosphate => Glyceraldehyde 3-phosphate + Indole in the cytosol. Tryptophan synthase (indoleglycerol phosphate) (EC 4.2.1.20), no gene assigned.
- H2O + L-Tryptophan <=> Indole + Ammonium + Pyruvate in the cytosol. Tryptophanase (L-tryptophan) (EC 4.1.99.1), encoded by WP_023937469.1.
- 2-Oxoglutarate + L-Phenylalanine <=> L-Glutamate + Phenylpyruvate in the cytosol. Phenylalanine transaminase (EC 2.6.1.9), no gene assigned.
- CoA + Phenylpyruvate + Ferredoxin (oxidized form 4:2) <=> CO2 + H+ + Phenylacetyl-CoA + Ferredoxin (reduced form 4:2) in the cytosol. Indolepyruvate ferredoxin oxidoreductase (phenylpyvurate), encoded by WP_023938636.1 and WP_023938640.1 and WP_023938641.1 and WP_023939507.1.

Genes: WP_023937920.1, WP_078801652.1, WP_023938702.1, WP_023938767.1, WP_023936561.1, WP_023937775.1, WP_023938636.1, WP_023938640.1, WP_023938641.1, WP_023939507.1, WP_036887986.1, WP_023937634.1, WP_042120627.1, WP_023937469.1